MapMan bin: 28 > 3 > 2 > 1
Species: Solanum tuberosum
Database: MapMan bin assignment (Mercator4 v7, UniTato)
Identifier: 28.3.2.1
Parent bin: 28 > 3 > 2

Genes assigned to this bin (1):
- Soltu.DM.04G036350
